Protein biosynthesis > organelle machinery > mitochondrial ribosome > small ribosomal subunit proteome > component mtRPS2
Glycine max, MapMan bin assignment (PLAZA 5.0)

Identifier: 17.7.1.2.1
Parent bin: Protein biosynthesis > organelle machinery > mitochondrial ribosome > small ribosomal subunit proteome

Genes assigned to this bin (1):
- LOC100812583 (UTP--glucose-1-phosphate uridylyltransferase)
